A KEGG organism pathway
Organism: Woeseia oceani (Prokaryotes > Bacteria > other Gammaproteobacteria > Woeseia)
Derived from the reference map by orthology, which does not show that the pathway is active here.

## Reactions
- (3S,6R)-6-Isopropenyl-3-methyl-2-oxo-oxepanone => (5R)-6-Hydroxy-5-isopropenyl-2-methylhexanoate. (3S,6R)-6-Isopropenyl-3-methyl-2-oxo-oxepanone + H2O <=> (5R)-6-Hydroxy-5-isopropenyl-2-methylhexanoate (R06391, EC 3.1.1.83). Catalysed by epsilon-lactone hydrolase: BA177_14650.
- (4R,7R)-4-Isopropenyl-7-methyl-2-oxo-oxepanone => (3R)-6-Hydroxy-3-isopropenyl-heptanoate. (4R,7R)-4-Isopropenyl-7-methyl-2-oxo-oxepanone + H2O <=> (3R)-6-Hydroxy-3-isopropenyl-heptanoate (R06390, EC 3.1.1.83). Catalysed by epsilon-lactone hydrolase: BA177_14650.
- Perillyl aldehyde => Perillic acid. Perillyl aldehyde + H2O + NAD+ <=> Perillic acid + NADH + H+ (R06366, EC 1.2.1.3). Catalysed by aldehyde dehydrogenase (NAD+): BA177_07070, BA177_15420.
- (3S,6S)-6-Isopropenyl-3-methyl-2-oxo-oxepanone => (5S)-6-Hydroxy-5-isopropenyl-2-methylhexanoate. (3S,6S)-6-Isopropenyl-3-methyl-2-oxo-oxepanone + H2O <=> (5S)-6-Hydroxy-5-isopropenyl-2-methylhexanoate (R06393, EC 3.1.1.83). Catalysed by epsilon-lactone hydrolase: BA177_14650.
- (4S,7R)-4-Isopropenyl-7-methyl-2-oxo-oxepanone => (3S)-6-Hydroxy-3-isopropenyl-heptanoate. (4S,7R)-4-Isopropenyl-7-methyl-2-oxo-oxepanone + H2O <=> (3S)-6-Hydroxy-3-isopropenyl-heptanoate (R06392, EC 3.1.1.83). Catalysed by epsilon-lactone hydrolase: BA177_14650.

Name of this pathway: Limonene and pinene degradation - Woeseia oceani
KEGG pathway woc00903
Class: Metabolism > Metabolism of terpenoids and polyketides
